Aqp3
Organism: Rattus norvegicus (translated from human by orthology)
Evidence: text mining, prediction, high-throughput screens or automatic expansion of pathway diagrams; not curated as such by hand
Identifier: A0A0G2JSK0

Text-mined or predicted regulation:
- A0A8I5ZW83 induces transcription of Aqp3 [GEREDB; PMID 18469187]
- Transcription factors without a cited paper, each regulates transcription of Aqp3: A0A0G2JXN7, Bcl11a, Ebf1, Ep300, Pax5, Sp1, Spi1 [ENCODE-distal]; A0A8I5ZMQ8, Egr1, Esr1, Ets1, Fos, Foxa1, Gata3, Hnf4a, Tfap2c [PAZAR, DoRothEA confidence D]; A6KCI3 [RegNetwork, TRED, DoRothEA confidence D]